A KEGG organism pathway
Organism: Actinoallomurus sp. NBC_01490 (Prokaryotes > Bacteria > Actinomycetota > Actinoallomurus)
Projected from a reference pathway through KEGG orthologs, so not all of it need apply to this organism.

Reaction sequence 1 (genes listed for only part of it)
1) Palmitoyl-CoA => trans-Hexadec-2-enoyl-CoA. Palmitoyl-CoA + FAD <=> trans-Hexadec-2-enoyl-CoA + FADH2 (R01279, EC 1.3.8.7, 1.3.8.8). Catalysed by acyl-CoA dehydrogenase: OG417_21450, OG417_22160, OG417_25895, OG417_30835, OG417_34980, OG417_39315; long-chain-acyl-CoA dehydrogenase: OG417_39745, OG417_43015.
2) trans-Hexadec-2-enoyl-CoA <=> (S)-3-Hydroxyhexadecanoyl-CoA. (S)-3-Hydroxyhexadecanoyl-CoA <=> trans-Hexadec-2-enoyl-CoA + H2O (R04738, EC 4.2.1.17). Catalysed by enoyl-CoA hydratase: OG417_16040, OG417_42120.
3) (S)-3-Hydroxyhexadecanoyl-CoA <=> 3-Oxopalmitoyl-CoA. Reaction R04737. No gene is listed for this step.
4) 3-Oxopalmitoyl-CoA <=> Tetradecanoyl-CoA + Acetyl-CoA. Tetradecanoyl-CoA + Acetyl-CoA <=> CoA + 3-Oxopalmitoyl-CoA (R03991, EC 2.3.1.16). Catalysed by acetyl-CoA acyltransferase: OG417_15065, OG417_38665, OG417_40415, OG417_46040.
5) Tetradecanoyl-CoA => trans-Tetradec-2-enoyl-CoA. Tetradecanoyl-CoA + FAD <=> trans-Tetradec-2-enoyl-CoA + FADH2 (R03990, EC 1.3.8.7, 1.3.8.8). Catalysed by acyl-CoA dehydrogenase: OG417_21450, OG417_22160, OG417_25895, OG417_30835, OG417_34980, OG417_39315; long-chain-acyl-CoA dehydrogenase: OG417_39745, OG417_43015.
6) trans-Tetradec-2-enoyl-CoA <=> (S)-3-Hydroxytetradecanoyl-CoA. (S)-3-Hydroxytetradecanoyl-CoA <=> trans-Tetradec-2-enoyl-CoA + H2O (R04740, EC 4.2.1.17). Catalysed by enoyl-CoA hydratase: OG417_16040, OG417_42120.
7) (S)-3-Hydroxytetradecanoyl-CoA <=> 3-Oxotetradecanoyl-CoA. Reaction R04739. No gene is listed for this step.
8) 3-Oxotetradecanoyl-CoA <=> Lauroyl-CoA + Acetyl-CoA. Lauroyl-CoA + Acetyl-CoA <=> CoA + 3-Oxotetradecanoyl-CoA (R03858, EC 2.3.1.16). Catalysed by acetyl-CoA acyltransferase: OG417_15065, OG417_38665, OG417_40415, OG417_46040.
9) Lauroyl-CoA => 2-trans-Dodecenoyl-CoA. Lauroyl-CoA + FAD <=> 2-trans-Dodecenoyl-CoA + FADH2 (R03857, EC 1.3.8.7, 1.3.8.8). Catalysed by acyl-CoA dehydrogenase: OG417_21450, OG417_22160, OG417_25895, OG417_30835, OG417_34980, OG417_39315; long-chain-acyl-CoA dehydrogenase: OG417_39745, OG417_43015.
10) 2-trans-Dodecenoyl-CoA <=> (S)-3-Hydroxydodecanoyl-CoA. (S)-3-Hydroxydodecanoyl-CoA <=> 2-trans-Dodecenoyl-CoA + H2O (R04170, EC 4.2.1.17). Catalysed by enoyl-CoA hydratase: OG417_16040, OG417_42120.
11) (S)-3-Hydroxydodecanoyl-CoA <=> 3-Oxododecanoyl-CoA. Reaction R04741. No gene is listed for this step.
12) 3-Oxododecanoyl-CoA <=> Decanoyl-CoA + Acetyl-CoA. Decanoyl-CoA + Acetyl-CoA <=> CoA + 3-Oxododecanoyl-CoA (R04742, EC 2.3.1.16). Catalysed by acetyl-CoA acyltransferase: OG417_15065, OG417_38665, OG417_40415, OG417_46040.
13) Decanoyl-CoA => trans-Dec-2-enoyl-CoA. Decanoyl-CoA + FAD <=> trans-Dec-2-enoyl-CoA + FADH2 (R04754, EC 1.3.8.7, 1.3.8.8). Catalysed by acyl-CoA dehydrogenase: OG417_21450, OG417_22160, OG417_25895, OG417_30835, OG417_34980, OG417_39315; long-chain-acyl-CoA dehydrogenase: OG417_39745, OG417_43015.
14) trans-Dec-2-enoyl-CoA <=> (S)-Hydroxydecanoyl-CoA. (S)-Hydroxydecanoyl-CoA <=> trans-Dec-2-enoyl-CoA + H2O (R04744, EC 4.2.1.17). Catalysed by enoyl-CoA hydratase: OG417_16040, OG417_42120.
15) (S)-Hydroxydecanoyl-CoA <=> 3-Oxodecanoyl-CoA. Reaction R04743. No gene is listed for this step.
16) 3-Oxodecanoyl-CoA <=> Octanoyl-CoA + Acetyl-CoA. Octanoyl-CoA + Acetyl-CoA <=> CoA + 3-Oxodecanoyl-CoA (R03778, EC 2.3.1.16). Catalysed by acetyl-CoA acyltransferase: OG417_15065, OG417_38665, OG417_40415, OG417_46040.
17) Octanoyl-CoA => trans-Oct-2-enoyl-CoA. Octanoyl-CoA + FAD <=> trans-Oct-2-enoyl-CoA + FADH2 (R03777, EC 1.3.8.7, 1.3.8.8). Catalysed by acyl-CoA dehydrogenase: OG417_21450, OG417_22160, OG417_25895, OG417_30835, OG417_34980, OG417_39315; long-chain-acyl-CoA dehydrogenase: OG417_39745, OG417_43015.
18) trans-Oct-2-enoyl-CoA <=> (S)-3-Hydroxyoctanoyl-CoA. (S)-3-Hydroxyoctanoyl-CoA <=> trans-Oct-2-enoyl-CoA + H2O (R04746, EC 4.2.1.17). Catalysed by enoyl-CoA hydratase: OG417_16040, OG417_42120.
19) (S)-3-Hydroxyoctanoyl-CoA <=> 3-Oxooctanoyl-CoA. Reaction R04745. No gene is listed for this step.
20) 3-Oxooctanoyl-CoA <=> Hexanoyl-CoA + Acetyl-CoA. Hexanoyl-CoA + Acetyl-CoA <=> CoA + 3-Oxooctanoyl-CoA (R04747, EC 2.3.1.16). Catalysed by acetyl-CoA acyltransferase: OG417_15065, OG417_38665, OG417_40415, OG417_46040.
21) Hexanoyl-CoA => trans-Hex-2-enoyl-CoA. Hexanoyl-CoA + FAD <=> trans-Hex-2-enoyl-CoA + FADH2 (R04751, EC 1.3.8.7, 1.3.8.8). Catalysed by acyl-CoA dehydrogenase: OG417_21450, OG417_22160, OG417_25895, OG417_30835, OG417_34980, OG417_39315; long-chain-acyl-CoA dehydrogenase: OG417_39745, OG417_43015.
22) trans-Hex-2-enoyl-CoA <=> (S)-Hydroxyhexanoyl-CoA. (S)-Hydroxyhexanoyl-CoA <=> trans-Hex-2-enoyl-CoA + H2O (R04749, EC 4.2.1.17). Catalysed by enoyl-CoA hydratase: OG417_16040, OG417_42120.
23) (S)-Hydroxyhexanoyl-CoA <=> 3-Oxohexanoyl-CoA. Reaction R04748. No gene is listed for this step.
24) 3-Oxohexanoyl-CoA <=> Butanoyl-CoA + Acetyl-CoA. Acetyl-CoA + Butanoyl-CoA <=> CoA + 3-Oxohexanoyl-CoA (R01177, EC 2.3.1.16, 2.3.1.9). Catalysed by acetyl-CoA C-acetyltransferase: OG417_08600, OG417_09915, OG417_10535, OG417_43765, OG417_47405, OG417_15065, OG417_40415, OG417_46040; acetyl-CoA acyltransferase: OG417_15065, OG417_38665, OG417_40415, OG417_46040.
25) Butanoyl-CoA => Crotonoyl-CoA. Butanoyl-CoA + FAD <=> FADH2 + Crotonoyl-CoA (R01175, EC 1.3.8.7). Catalysed by acyl-CoA dehydrogenase: OG417_21450, OG417_22160, OG417_25895, OG417_30835, OG417_34980, OG417_39315.
26) Crotonoyl-CoA <=> (S)-3-Hydroxybutanoyl-CoA. (S)-3-Hydroxybutanoyl-CoA <=> Crotonoyl-CoA + H2O (R03026, EC 4.2.1.17). Catalysed by enoyl-CoA hydratase: OG417_16040, OG417_42120.
27) (S)-3-Hydroxybutanoyl-CoA <=> Acetoacetyl-CoA. Reaction R01975. No gene is listed for this step.
28) Acetoacetyl-CoA <=> Acetyl-CoA. 2 Acetyl-CoA <=> CoA + Acetoacetyl-CoA (R00238, EC 2.3.1.16, 2.3.1.9). Catalysed by acetyl-CoA C-acetyltransferase: OG417_08600, OG417_09915, OG417_10535, OG417_43765, OG417_47405, OG417_15065, OG417_40415, OG417_46040; acetyl-CoA acyltransferase: OG417_15065, OG417_38665, OG417_40415, OG417_46040.

Further reactions
  Hexadecanoic acid <=> Palmitoyl-CoA. ATP + Hexadecanoic acid + CoA <=> AMP + Palmitoyl-CoA + Diphosphate (R01280, EC 6.2.1.3). Catalysed by long-chain-fatty-acid---CoA ligase: OG417_08615, OG417_19600, OG417_22265, OG417_28930, OG417_30850, OG417_32880, OG417_41260, OG417_41320, OG417_52210.
  Glutaryl-CoA => Crotonoyl-CoA. Glutaryl-CoA + FAD <=> FADH2 + Crotonoyl-CoA + CO2 (R02487, EC 1.3.8.6). Catalysed by glutaryl-CoA dehydrogenase: OG417_15830, OG417_33545, OG417_48185.
  Primary alcohol <=> Aldehyde. Primary alcohol + NAD+ <=> Aldehyde + NADH + H+ (R00623, EC 1.1.1.1). Catalysed by S-(hydroxymethyl)glutathione dehydrogenase / alcohol dehydrogenase: OG417_14935; alcohol dehydrogenase, propanol-preferring: OG417_08360, OG417_29935, OG417_46065.
  Aldehyde <=> Fatty acid. Aldehyde + NAD+ + H2O <=> Fatty acid + NADH + H+ (R00631, EC 1.2.1.3). Catalysed by aldehyde dehydrogenase (NAD+): OG417_14520, OG417_32140, OG417_36930, OG417_45840.
  Oxidized rubredoxin => Reduced rubredoxin. 2 Reduced rubredoxin + NAD+ + H+ <=> 2 Oxidized rubredoxin + NADH (R02000, EC 1.18.1.3). Catalysed by 3-phenylpropionate/trans-cinnamate dioxygenase ferredoxin reductase component: OG417_18705, OG417_19725, OG417_26310.

This pathway is Fatty acid degradation - Actinoallomurus sp. NBC_01490.
KEGG pathway actq00071
Class: Metabolism > Lipid metabolism

Modules complete in this genome
  beta-Oxidation, acyl-CoA synthesis (M00086)
